Oscillatoria_sp__PCC_6506__Oscillatoria_sp__PCC_9029_net_KBase_model (jackmeersman/ComputationalBiologyResearch): Tryptophan metabolism
Organism: Kamptonema sp. PCC 6506
5 reactions and 2 genes.
The model file names no subsystems; reactions are grouped by the subsystem or pathway that their identifiers have in BiGG, VMH, KEGG or MetaCyc, so a group may be only a fragment of its pathway.

1. 5-Hydroxykynurenamine decarboxy-lyase, EC 4.1.1.28
   CO2 + 5-Hydroxykynurenamine ⇌ H+ + 5-Hydroxykynurenine  (cytosol_0)
   Genes: kb|g.595.peg.3453

2. L-Tryptophan decarboxy-lyase, EC 4.1.1.105, 4.1.1.28
   L-Tryptophan + H+ → CO2 + Tryptamine  (cytosol_0)
   Genes: kb|g.595.peg.3453

3. rxn03366, EC 1.2.1.-
   H2O + NADP + 5-(2'-Formylethyl)-4,6-dihydroxypicolinate ⇌ NADPH + 2 H+ + 5-(2'-Carboxyethyl)-4,6-dihydroxypicolinate  (cytosol_0)
   Genes: kb|g.595.peg.2999

4. rxn03365, EC 1.2.1.-
   H2O + NAD + 5-(2'-Formylethyl)-4,6-dihydroxypicolinate ⇌ NADH + 2 H+ + 5-(2'-Carboxyethyl)-4,6-dihydroxypicolinate  (cytosol_0)
   Genes: kb|g.595.peg.2999

5. 5-Hydroxy-L-tryptophan decarboxy-lyase, EC 4.1.1.28
   H+ + 5-Hydroxy-L-tryptophan ⇌ CO2 + Serotonin  (cytosol_0)
   Genes: kb|g.595.peg.3453

Genes: kb|g.595.peg.3453, kb|g.595.peg.2999